homogalacturonan biosynthesis

Organism: Capsella grandiflora
Source: CgrandifloraCyc enzyme list, placed on PMN pathways by enzyme name (computationally predicted pathway/genome database)

Reaction steps:
1. a homogalacturonan + UDP-α-D-galacturonate => a homogalacturonan + UDP (EC 2.4.1.43; 2.4.1.43-RXN)
   enzyme: UDP-D-galacturonate:1,4-a-poly-D-galacturonate 4-a-D-galacturonosyltransferase, encoded by Cagra.21079s0002, Cagra.4153s0022, Cagra.0567s0021, Cagra.3793s0005, Cagra.0926s0036, Cagra.1961s0071, Cagra.4586s0004, Cagra.0664s0003, Cagra.1383s0019, Cagra.1629s0041, Cagra.1194s0067, Cagra.3373s0041, Cagra.2799s0004, Cagra.3823s0003, Cagra.0753s0025, Cagra.1671s0302, Cagra.2692s0023, Cagra.10840s0013, Cagra.15822s0001, Cagra.1036s0009, Cagra.0050s0053, Cagra.0605s0006, Cagra.0566s0012, Cagra.20132s0003
2. S-adenosyl-L-methionine + a homogalacturonan => methyl-esterified homogalacturonan + S-adenosyl-L-homocysteine + H+ (EC 2.1.1; RXN-2081)
   no enzyme is linked to this step in the database

Genes (24): Cagra.21079s0002, Cagra.4153s0022, Cagra.0567s0021, Cagra.3793s0005, Cagra.0926s0036, Cagra.1961s0071, Cagra.4586s0004, Cagra.0664s0003, Cagra.1383s0019, Cagra.1629s0041, Cagra.1194s0067, Cagra.3373s0041, Cagra.2799s0004, Cagra.3823s0003, Cagra.0753s0025, Cagra.1671s0302, Cagra.2692s0023, Cagra.10840s0013, Cagra.15822s0001, Cagra.1036s0009, Cagra.0050s0053, Cagra.0605s0006, Cagra.0566s0012, Cagra.20132s0003

Identifier: PWY-1061
Synonyms: pectin biosynthesis
Pathway class: Primary Cell Wall; Polysaccharide Biosynthesis
Linked pathways: UDP-α-D-galacturonate -> UDP-α-D-galacturonate biosynthesis II (from D-galacturonate) -> UDP-α-D-galacturonate biosynthesis I (from UDP-D-glucuronate)
Evidence in the reference record: experimental
References: PMID 11554482, 11553763, 10482684, 10805450, 15563616

Summary (from the reference record of this pathway):
Homogalacturonan (HGA) is a linear chain of 1,4-linked a-D-galacturonic acid residues in which some of the carboxyl groups are methyl esterified. HGA accounts for up to 60% of the pectin found in primary cell walls of all plants. To synthesize HGA, UDP-galacturonate is formed from UDP-glucuronate in the cytosol. UDP- galacturonate is then transported into the Golgi by a proposed UDP- galacturonate:UMP antiporter. The galacturonate residue is transferred onto a growing HGA chain. Some of the newly added galacturonate residues are methyl esterifed at the C-6 carboxyl group. Vesicles containing the newly synthesized HGA are targeted to and fuse with the plasmamembrane thereby releasing the HGA into the exocellular space for subsequent incorporation into the wall.
